L-lysine biosynthesis via AAA pathway in Penicillium rubens Wisconsin 54-1255

Class: Amino-acid biosynthesis. Proteins placed by automatic annotation (unreviewed entries).

Sub-pathway: L-alpha-aminoadipate from 2-oxoglutarate
Step 3 of 5: homoaconitate hydratase (EC 4.2.1.36). Genes: Pc16g06870 (B6H7G0)
  (2R,3S)-homoisocitrate = cis-homoaconitate + H2O [RHEA:15485]

Sub-pathway: L-lysine from L-alpha-aminoadipate (fungal route)
Step 1 of 3: L-aminoadipate-semialdehyde dehydrogenase (EC 1.2.1.31); L-2-aminoadipate reductase (EC 1.2.1.95). Genes: Lys2 (PCH_Pc22g06310, B6HVW2)
  (S)-2-amino-6-oxohexanoate + NADP(+) + H2O = L-2-aminoadipate + NADPH + 2 H(+) [RHEA:12304]
  (S)-2-amino-6-oxohexanoate + AMP + diphosphate + NADP(+) = L-2-aminoadipate + NADPH + ATP + H(+) [RHEA:46936]
  (S)-2-amino-6-oxohexanoate + NAD(+) + H2O = L-2-aminoadipate + NADH + 2 H(+) [RHEA:12308]
Step 3 of 3: saccharopine dehydrogenase (NAD(+), L-lysine-forming) (EC 1.5.1.7). Genes: Pc18g01240 (B6HC95)
  L-saccharopine + NAD(+) + H2O = L-lysine + 2-oxoglutarate + NADH + H(+) [RHEA:12440]
